# RNA biosynthesis > transcriptional regulation > transcriptional repression > PPD-KIX repressor complex > component KIX

Organism: Trochodendron aralioides
Source: MapMan bin assignment (PLAZA 5.0)

Genes assigned to this bin (2):
- TAR626G0447
- TAR383G0556

Identifier: 15.5.51.7.2
Parent bin: RNA biosynthesis > transcriptional regulation > transcriptional repression > PPD-KIX repressor complex
